L-proline degradation into L-glutamate in Limnobaculum parvum

Class: Amino-acid degradation. Proteins placed by automatic annotation (unreviewed entries).

Sub-pathway: L-glutamate from L-proline
Step 2 of 2: L-glutamate gamma-semialdehyde dehydrogenase (EC 1.2.1.88); proline dehydrogenase (EC 1.5.5.2). Genes: putA (HYN51_02930, A0A2Y9TVP6)
  L-glutamate 5-semialdehyde + NAD(+) + H2O = L-glutamate + NADH + 2 H(+) [RHEA:30235]
  L-proline + a quinone = (S)-1-pyrroline-5-carboxylate + a quinol + H(+) [RHEA:23784]
